Erythritol degradation in Ruegeria intermedia

Class: Carbohydrate metabolism. Proteins placed by automatic annotation (unreviewed entries).

Member: L-erythrulose-1-phosphate isomerase (EC 5.3.1.33). Genes: tpiA (SAMN05444279_106123, A0A1M4VLG3)
  L-erythrulose 1-phosphate = D-erythrulose 4-phosphate [RHEA:49588]
